Organism: Dermacoccus nishinomiyaensis. Proteins placed by automatic annotation (unreviewed entries).

Sub-pathway: 5-phospho-alpha-D-ribose 1-diphosphate from D-ribose 5-phosphate (route I)
Step 1 of 1: ribose-phosphate diphosphokinase (EC 2.7.6.1). Genes: prs (HX89_11230, A0A075JMN1)
  D-ribose 5-phosphate + ATP = 5-phospho-alpha-D-ribose 1-diphosphate + AMP + H(+) [RHEA:15609]

Pathway: 5-phospho-alpha-D-ribose 1-diphosphate biosynthesis (metabolic intermediate biosynthesis) in Dermacoccus nishinomiyaensis.
